MapMan bin: External stimuli response > drought > stomatal closure signalling > calcium sensor (CAS)
Species: Setaria italica
Database: MapMan bin assignment (PLAZA 5.0)
Identifier: 26.5.1.2
Parent bin: External stimuli response > drought > stomatal closure signalling

Genes assigned to this bin (1):
- Seita.1G305900
